Organism: Helianthus annuus
Source: MapMan bin assignment (PLAZA 5.0)

Genes assigned to this bin (15):
HanXRQChr01g0006291, HanXRQChr01g0008761, HanXRQChr01g0027881, HanXRQChr04g0109221, HanXRQChr05g0131871, HanXRQChr05g0142201, HanXRQChr06g0178511, HanXRQChr06g0179361, HanXRQChr08g0232961, HanXRQChr09g0244421, HanXRQChr10g0283331, HanXRQChr10g0296601, HanXRQChr10g0309051, HanXRQChr12g0358391, HanXRQChr17g0561921

MapMan bin: Cytoskeleton organisation > microfilament network > actin polymerisation > villin actin-crosslinking factor
Identifier: 20.2.2.5
Parent bin: Cytoskeleton organisation > microfilament network > actin polymerisation
